DTMP biosynthesis via salvage pathway in Sneathiella chungangensis

Class: Pyrimidine metabolism. Proteins placed by automatic annotation (unreviewed entries).

Sub-pathway: dTMP from thymine
Step 1 of 2: thymidine phosphorylase (EC 2.4.2.4); pyrimidine-nucleoside phosphorylase (EC 2.4.2.2). Genes: deoA (GQF03_06640, A0A845MG25)
  thymidine + phosphate = 2-deoxy-alpha-D-ribose 1-phosphate + thymine [RHEA:16037]
